Coenzyme F0 biosynthesis in Natrinema salifodinae

Class: Cofactor biosynthesis. Proteins placed by automatic annotation (unreviewed entries).

Member: 7,8-didemethyl-8-hydroxy-5-deazariboflavin synthase (EC 4.3.1.32). Genes: cofG (SAMN05216285_1920, A0A1I0NN61)
  5-amino-5-(4-hydroxybenzyl)-6-(D-ribitylimino)-5,6-dihydrouracil + S-adenosyl-L-methionine = 7,8-didemethyl-8-hydroxy-5-deazariboflavin + 5'-deoxyadenosine + L-methionine + NH4(+) + H(+) [RHEA:55204]
